Tetrahydrofolate biosynthesis in Streptomyces rubrolavendulae

Class: Cofactor biosynthesis. Proteins placed by automatic annotation (unreviewed entries).

Sub-pathway: 2-amino-4-hydroxy-6-hydroxymethyl-7,8-dihydropteridine diphosphate from 7,8-dihydroneopterin triphosphate
Step 3 of 4: dihydroneopterin aldolase (EC 4.1.2.25). Genes: folB (A4G23_03105, A0A1D8G456)
  7,8-dihydroneopterin = 6-hydroxymethyl-7,8-dihydropterin + glycolaldehyde [RHEA:10540]
Step 4 of 4: 2-amino-4-hydroxy-6-hydroxymethyldihydropteridine diphosphokinase (EC 2.7.6.3). Genes: folK (A4G23_03104, A0A1D8G484)
  6-hydroxymethyl-7,8-dihydropterin + ATP = (7,8-dihydropterin-6-yl)methyl diphosphate + AMP + H(+) [RHEA:11412]

Sub-pathway: 7,8-dihydrofolate from 2-amino-4-hydroxy-6-hydroxymethyl-7,8-dihydropteridine diphosphate and 4-aminobenzoate
Step 1 of 2: dihydropteroate synthase (EC 2.5.1.15). Genes: folP1 (A4G23_03107, A0A1D8G465)
  (7,8-dihydropterin-6-yl)methyl diphosphate + 4-aminobenzoate = 7,8-dihydropteroate + diphosphate [RHEA:19949]

Not placed at a step:
Other members. Genes: folP2 (A4G23_03754, A0A1D8G611)
